# Mismatch repair - Pantoea sp. At-9b
KEGG pathway pao03430
Organism: Pantoea sp. At-9b (Prokaryotes > Bacteria > Enterobacteria > Pantoea)
Genes are placed on KEGG's reference pathway by orthology. The organism may not use every step.
Class: Genetic Information Processing > Replication and repair

[Genes]
  Pat9b_3070: DNA mismatch repair protein MutS [K03555]
  Pat9b_3560: DNA mismatch repair protein MutL [K03572]
  Pat9b_3136: DNA mismatch repair endonuclease mutH [K03573]
  Pat9b_0163: DNA helicase II [K03657; EC 5.6.2.4]
  Pat9b_2551: Exodeoxyribonuclease I [K01141; EC 3.1.11.1]
  Pat9b_2920: exodeoxyribonuclease VII, large subunit [K03601; EC 3.1.11.6]
  Pat9b_0925: exodeoxyribonuclease VII, small subunit [K03602; EC 3.1.11.6]
  Pat9b_2153: DNA polymerase III, epsilon subunit [K10857; EC 3.1.11.-]
  Pat9b_2289: Exonuclease RNase T and DNA polymerase III [K10857; EC 3.1.11.-]
  Pat9b_3174: single-stranded-DNA-specific exonuclease RecJ [K07462; EC 3.1.-.-]
  Pat9b_0307: single-strand binding protein [K03111]
  Pat9b_0765: DNA polymerase III, alpha subunit [K02337; EC 2.7.7.7]
  Pat9b_0002: DNA polymerase III, beta subunit [K02338; EC 2.7.7.7]
  Pat9b_0978: DNA polymerase III, subunits gamma and tau [K02343; EC 2.7.7.7]
  Pat9b_1070: DNA polymerase III, delta subunit [K02340; EC 2.7.7.7]
  Pat9b_1488: DNA polymerase III, delta prime subunit [K02341; EC 2.7.7.7]
  Pat9b_0789: DNA polymerase III, epsilon subunit [K02342; EC 2.7.7.7]
  Pat9b_2159: DNA polymerase II beta subunit [K02345; EC 2.7.7.7]
  Pat9b_2288: DNA polymerase II beta subunit [K02345; EC 2.7.7.7]
  Pat9b_0536: DNA-directed DNA polymerase [K02339; EC 2.7.7.7]
  Pat9b_0578: DNA polymerase III psi subunit [K02344; EC 2.7.7.7]
  Pat9b_2834: DNA ligase, NAD-dependent [K01972; EC 6.5.1.2]
  Pat9b_3926: DNA ligase (NAD(+)) [K01972; EC 6.5.1.2]
  Pat9b_3686: DNA adenine methylase [K06223; EC 2.1.1.72]
